FMN biosynthesis in Stylophora pistillata

Class: Cofactor biosynthesis. Proteins placed by automatic annotation (unreviewed entries).

Sub-pathway: FMN from riboflavin (ATP route)
Step 1 of 1: riboflavin kinase (EC 2.7.1.26). Genes: RFK (AWC38_SpisGene5360, A0A2B4SLA7)
  riboflavin + ATP = FMN + ADP + H(+) [RHEA:14357]
